One subsystem of EMBL GEMs Streptosporangium subroseum CGMCC 4 2132, a genome-scale metabolic model of Streptosporangium subroseum CGMCC 4 2132: 6 reactions and 4 genes.
The model file names no subsystems; reactions are grouped by the subsystem or pathway that their identifiers have in BiGG, VMH, KEGG or MetaCyc, so a group may be only a fragment of its pathway.

reaction | equation | compartment | EC | gene rule | PMID
FMNH2 dependent monooxygenase | Reduced FMN + O2 + Taurine => Aminoacetaldehyde + FMN + H+ + H2O + Sulfite | cytosol | - | WP_089205791.1 | -
Aminoacetaldehyde oxidation | Aminoacetaldehyde + H2O + NAD+ => Glycine + 2 H+ + NADH | cytosol | - | WP_089207552.1 | -
Sulfite reductase (ferredoxin dependent) | 8 H+ + Sulfite + 3 Ferredoxin (reduced form 4:2) => 3 H2O + Hydrogen sulfide + 3 Ferredoxin (oxidized form 4:2) | cytosol | - | - | -
MSHAMID | H2O + Bimane conjugated mycothiol (mtb) => 1D-myo-inositol 2-deoxy-D-glucopyranoside + Acetyl-cystine-bimane | cytosol | - | WP_089211006.1 | -
Mycothiol synthase | Acetyl-CoA + Cys-1D-myo-inositol 2-deoxy-D-glucopyranoside => CoA + Mycothiol (reduced) | cytosol | - | WP_089212652.1 | -
Metanesulfonate reductase  NADPH2 | 3 H2O + 3 NADP+ + Methanethiol <=> 4 H+ + Methanesulfonate + 3 NADPH | cytosol | 1.8.2.2 | - | -

Genes: WP_089207552.1, WP_089205791.1, WP_089211006.1, WP_089212652.1

Subsystem: Sulfur metabolism